Biosynthesis of secondary metabolites in Tetrapisispora phaffii (part 5 of 7)
Subsystem of ecModel_batch_improved (Yeast-Species-GEMs, ec_Tetrapisispora_phaffii_GEM), a genome-scale metabolic model of Tetrapisispora phaffii. It holds 1084 reactions and 269 genes.

656. nucleoside diphosphate kinase (No1) (r_0796No1)
   ATP + dADP + 1.3323e-07 prot_G8BRN2 -> ADP + dATP  (cytoplasm)
   Genes: G8BRN2_TETPH

657. nucleoside diphosphate kinase (No1) (r_0797No1)
   ATP + dCDP + 1.3323e-07 prot_G8BRN2 -> ADP + dCTP  (cytoplasm)
   Genes: G8BRN2_TETPH

658. nucleoside diphosphate kinase (No1) (r_0798No1)
   ATP + dGDP + 1.3323e-07 prot_G8BRN2 -> ADP + dGTP  (cytoplasm)
   Genes: G8BRN2_TETPH

659. nucleoside diphosphate kinase (No1) (r_0799No1)
   ATP + dTDP + 2.0886e-05 prot_G8BRN2 -> ADP + dTTP  (cytoplasm)
   Genes: G8BRN2_TETPH

660. nucleoside diphosphate kinase (No1) (r_0800No1)
   ATP + GDP + 1.3323e-07 prot_G8BRN2 -> ADP + GTP  (cytoplasm)
   Genes: G8BRN2_TETPH

661. nucleoside diphosphate kinase (No1) (r_0801No1)
   ATP + IDP + 1.3323e-07 prot_G8BRN2 -> ADP + ITP  (cytoplasm)
   Genes: G8BRN2_TETPH

662. nucleoside-diphosphate kinase (ATP:UDP) (No1) (r_0811No1)
   ATP + UDP + 1.3323e-07 prot_G8BRN2 -> ADP + UTP  (cytoplasm)
   Genes: G8BRN2_TETPH

663. porphobilinogen synthase (No1) (r_0935No1)
   2 5-aminolevulinate + 1.7253e-05 prot_G8BQN6 -> H+ + 2 H2O + porphobilinogen  (cytoplasm)
   Genes: G8BQN6_TETPH

664. hydroxymethylbilane synthase (r_0557), EC 2.5.1.61
   H2O + 4 porphobilinogen -> 4 ammonium + preuroporphyrinogen  (cytoplasm)
   Genes: G8BZZ5_TETPH

665. uroporphyrinogen-III synthase (r_1083), EC 4.2.1.75
   preuroporphyrinogen -> H2O + uroporphyrinogen III  (cytoplasm)
   Genes: G8BVG8_TETPH

666. uroporphyrinogen decarboxylase (uroporphyrinogen III) (No1) (r_1081No1)
   4 H+ + uroporphyrinogen III + 0.00087627 prot_G8C0I4 -> 4 CO2 + coproporphyrinogen III  (cytoplasm)
   Genes: G8C0I4_TETPH

667. coproporphyrinogen oxidase (O2 required) (r_0304), EC 1.3.3.3
   coproporphyrinogen III + 2 H+ + oxygen -> 2 CO2 + 2 H2O + protoporphyrinogen  (cytoplasm)
   Genes: G8BNJ5_TETPH

668. proline oxidase (NAD) (No1) (r_0940No1)
   FAD [mitochondrion] + L-proline [mitochondrion] + 0.00015319 prot_G8BR47 [cytoplasm] -> 1-pyrroline-5-carboxylate [mitochondrion] + FADH2 [mitochondrion]
   Genes: G8BR47_TETPH

669. protoporphyrinogen oxidase (No1) (r_0942No1)
   3 oxygen [mitochondrion] + 2 protoporphyrinogen [mitochondrion] + 4.6296e-05 prot_G8BQS2 [cytoplasm] -> 6 H2O [mitochondrion] + 2 protoporphyrin [mitochondrion]
   Genes: G8BQS2_TETPH

670. ferrochelatase (No1) (r_0436No1)
   iron(2+) [mitochondrion] + protoporphyrin [mitochondrion] + 0.00092593 prot_G8BZC4 [cytoplasm] -> ferroheme b [mitochondrion] + 2 H+ [mitochondrion]
   Genes: G8BZC4_TETPH

671. Heme O synthase (No1) (r_0531No1)
   farnesyl diphosphate [mitochondrion] + ferroheme b [mitochondrion] + H2O [mitochondrion] + 8.4175e-05 prot_G8BSG8 [cytoplasm] -> diphosphate [mitochondrion] + heme o [mitochondrion]
   Genes: G8BSG8_TETPH

672. purine-nucleoside phosphorylase (No1) (r_0943No1)
   nicotinamide ribose + phosphate + 4.9603e-06 prot_G8BU17 + 4.9603e-06 prot_G8BTS6 + 4.9603e-06 prot_G8BUI3 -> alpha-D-ribose 1-phosphate(2-) + H+ + nicotinamide  (cytoplasm)
   Genes: G8BTS6_TETPH and G8BU17_TETPH and G8BUI3_TETPH

673. pyrroline-5-carboxylate reductase (No1) (r_0957No1)
   1-pyrroline-5-carboxylate + 2 H+ + NADPH + 4.0026e-07 prot_G8BY27 -> L-proline + NADP(+)  (cytoplasm)
   Genes: G8BY27_TETPH

674. S-adenosyl-L-methionine:3-hexaprenyl-4,5-dihydroxylate O-methyltransferase (No1) (r_0985No1)
   3-hexaprenyl-4,5-dihydroxybenzoic acid [mitochondrion] + S-adenosyl-L-methionine [mitochondrion] + 3.9683e-05 prot_G8BMM4 [cytoplasm] + 3.9683e-05 prot_G8BQ17 [cytoplasm] + 3.9683e-05 prot_G8BQW1 [cytoplasm] + 3.9683e-05 prot_G8BRK1 [cytoplasm] + 3.9683e-05 prot_G8BTN4 [cytoplasm] + 3.9683e-05 prot_G8BUJ3 [cytoplasm] + 3.9683e-05 prot_G8C171 [cytoplasm] -> 3-hexaprenyl-4-hydroxy-5-methoxybenzoic acid [mitochondrion] + H+ [mitochondrion] + S-adenosyl-L-homocysteine [mitochondrion]
   Genes: G8BRK1_TETPH and G8C171_TETPH and G8BQ17_TETPH and G8BUJ3_TETPH and G8BQW1_TETPH and G8BMM4_TETPH and G8BTN4_TETPH

675. tetrahydrofolate aminomethyltransferase (No1) (r_1030No1)
   5,10-methenyl-THF [mitochondrion] + H2O [mitochondrion] + 3.0899e-07 prot_G8BS75 [cytoplasm] + 3.0899e-07 prot_G8BWF0 [cytoplasm] + 3.0899e-07 prot_G8C0E8 [cytoplasm] -> 5-formyltetrahydrofolic acid [mitochondrion] + H+ [mitochondrion]
   Genes: G8C0E8_TETPH and G8BS75_TETPH and G8BWF0_TETPH

676. PS decarboxylase (1-16:0, 2-16:1), mitochondrial membrane (arm) (arm_r_2464)
   H+ + phosphatidyl-L-serine (1-16:0, 2-16:1) -> pmet_r_2464  (mitochondrial membrane)
   Genes: G8BUC3_TETPH or G8C1U4_TETPH

677. PS decarboxylase (1-16:0, 2-16:1), mitochondrial membrane (No1) (r_2464No1)
   pmet_r_2464 [mitochondrial membrane] + 0.0052083 prot_G8BUC3 [cytoplasm] -> CO2 [mitochondrial membrane] + phosphatidylethanolamine (1-16:0, 2-16:1) [mitochondrial membrane]
   Genes: G8BUC3_TETPH

678. PS decarboxylase (1-16:0, 2-16:1), mitochondrial membrane (No2) (r_2464No2)
   pmet_r_2464 [mitochondrial membrane] + 0.0052083 prot_G8C1U4 [cytoplasm] -> CO2 [mitochondrial membrane] + phosphatidylethanolamine (1-16:0, 2-16:1) [mitochondrial membrane]
   Genes: G8C1U4_TETPH

679. PS decarboxylase (1-16:1, 2-16:1), mitochondrial membrane (arm) (arm_r_2465)
   H+ + phosphatidyl-L-serine (1-16:1, 2-16:1) -> pmet_r_2465  (mitochondrial membrane)
   Genes: G8BUC3_TETPH or G8C1U4_TETPH

680. PS decarboxylase (1-16:1, 2-16:1), mitochondrial membrane (No1) (r_2465No1)
   0.0052083 prot_G8BUC3 [cytoplasm] + pmet_r_2465 [mitochondrial membrane] -> CO2 [mitochondrial membrane] + phosphatidylethanolamine (1-16:1, 2-16:1) [mitochondrial membrane]
   Genes: G8BUC3_TETPH

681. PS decarboxylase (1-16:1, 2-16:1), mitochondrial membrane (No2) (r_2465No2)
   0.0052083 prot_G8C1U4 [cytoplasm] + pmet_r_2465 [mitochondrial membrane] -> CO2 [mitochondrial membrane] + phosphatidylethanolamine (1-16:1, 2-16:1) [mitochondrial membrane]
   Genes: G8C1U4_TETPH

682. PS decarboxylase (1-18:0, 2-16:1), mitochondrial membrane (arm) (arm_r_2466)
   H+ + phosphatidyl-L-serine (1-18:0, 2-16:1) -> pmet_r_2466  (mitochondrial membrane)
   Genes: G8BUC3_TETPH or G8C1U4_TETPH

683. PS decarboxylase (1-18:0, 2-16:1), mitochondrial membrane (No1) (r_2466No1)
   0.0052083 prot_G8BUC3 [cytoplasm] + pmet_r_2466 [mitochondrial membrane] -> CO2 [mitochondrial membrane] + phosphatidylethanolamine (1-18:0, 2-16:1) [mitochondrial membrane]
   Genes: G8BUC3_TETPH

684. PS decarboxylase (1-18:0, 2-16:1), mitochondrial membrane (No2) (r_2466No2)
   0.0052083 prot_G8C1U4 [cytoplasm] + pmet_r_2466 [mitochondrial membrane] -> CO2 [mitochondrial membrane] + phosphatidylethanolamine (1-18:0, 2-16:1) [mitochondrial membrane]
   Genes: G8C1U4_TETPH

685. PS decarboxylase (1-18:1, 2-16:1), mitochondrial membrane (arm) (arm_r_2467)
   H+ + phosphatidyl-L-serine (1-18:1, 2-16:1) -> pmet_r_2467  (mitochondrial membrane)
   Genes: G8BUC3_TETPH or G8C1U4_TETPH

686. PS decarboxylase (1-18:1, 2-16:1), mitochondrial membrane (No1) (r_2467No1)
   0.0052083 prot_G8BUC3 [cytoplasm] + pmet_r_2467 [mitochondrial membrane] -> CO2 [mitochondrial membrane] + phosphatidylethanolamine (1-18:1, 2-16:1) [mitochondrial membrane]
   Genes: G8BUC3_TETPH

687. PS decarboxylase (1-18:1, 2-16:1), mitochondrial membrane (No2) (r_2467No2)
   0.0052083 prot_G8C1U4 [cytoplasm] + pmet_r_2467 [mitochondrial membrane] -> CO2 [mitochondrial membrane] + phosphatidylethanolamine (1-18:1, 2-16:1) [mitochondrial membrane]
   Genes: G8C1U4_TETPH

688. PS decarboxylase (1-16:0, 2-18:1), mitochondrial membrane (arm) (arm_r_2468)
   H+ + phosphatidyl-L-serine (1-16:0, 2-18:1) -> pmet_r_2468  (mitochondrial membrane)
   Genes: G8BUC3_TETPH or G8C1U4_TETPH

689. PS decarboxylase (1-16:0, 2-18:1), mitochondrial membrane (No1) (r_2468No1)
   0.0052083 prot_G8BUC3 [cytoplasm] + pmet_r_2468 [mitochondrial membrane] -> CO2 [mitochondrial membrane] + phosphatidylethanolamine (1-16:0, 2-18:1) [mitochondrial membrane]
   Genes: G8BUC3_TETPH

690. PS decarboxylase (1-16:0, 2-18:1), mitochondrial membrane (No2) (r_2468No2)
   0.0052083 prot_G8C1U4 [cytoplasm] + pmet_r_2468 [mitochondrial membrane] -> CO2 [mitochondrial membrane] + phosphatidylethanolamine (1-16:0, 2-18:1) [mitochondrial membrane]
   Genes: G8C1U4_TETPH

691. PS decarboxylase (1-16:1, 2-18:1), mitochondrial membrane (arm) (arm_r_2469)
   H+ + phosphatidyl-L-serine (1-16:1, 2-18:1) -> pmet_r_2469  (mitochondrial membrane)
   Genes: G8BUC3_TETPH or G8C1U4_TETPH

692. PS decarboxylase (1-16:1, 2-18:1), mitochondrial membrane (No1) (r_2469No1)
   0.0052083 prot_G8BUC3 [cytoplasm] + pmet_r_2469 [mitochondrial membrane] -> CO2 [mitochondrial membrane] + phosphatidylethanolamine (1-16:1, 2-18:1) [mitochondrial membrane]
   Genes: G8BUC3_TETPH

693. PS decarboxylase (1-16:1, 2-18:1), mitochondrial membrane (No2) (r_2469No2)
   0.0052083 prot_G8C1U4 [cytoplasm] + pmet_r_2469 [mitochondrial membrane] -> CO2 [mitochondrial membrane] + phosphatidylethanolamine (1-16:1, 2-18:1) [mitochondrial membrane]
   Genes: G8C1U4_TETPH

694. PS decarboxylase (1-18:0, 2-18:1), mitochondrial membrane (arm) (arm_r_2470)
   H+ + phosphatidyl-L-serine (1-18:0, 2-18:1) -> pmet_r_2470  (mitochondrial membrane)
   Genes: G8BUC3_TETPH or G8C1U4_TETPH

695. PS decarboxylase (1-18:0, 2-18:1), mitochondrial membrane (No1) (r_2470No1)
   0.0052083 prot_G8BUC3 [cytoplasm] + pmet_r_2470 [mitochondrial membrane] -> CO2 [mitochondrial membrane] + phosphatidylethanolamine (1-18:0, 2-18:1) [mitochondrial membrane]
   Genes: G8BUC3_TETPH

696. PS decarboxylase (1-18:0, 2-18:1), mitochondrial membrane (No2) (r_2470No2)
   0.0052083 prot_G8C1U4 [cytoplasm] + pmet_r_2470 [mitochondrial membrane] -> CO2 [mitochondrial membrane] + phosphatidylethanolamine (1-18:0, 2-18:1) [mitochondrial membrane]
   Genes: G8C1U4_TETPH

697. PS decarboxylase (1-18:1, 2-18:1), mitochondrial membrane (arm) (arm_r_2471)
   H+ + phosphatidyl-L-serine (1-18:1, 2-18:1) -> pmet_r_2471  (mitochondrial membrane)
   Genes: G8BUC3_TETPH or G8C1U4_TETPH

698. PS decarboxylase (1-18:1, 2-18:1), mitochondrial membrane (No1) (r_2471No1)
   0.0052083 prot_G8BUC3 [cytoplasm] + pmet_r_2471 [mitochondrial membrane] -> CO2 [mitochondrial membrane] + phosphatidylethanolamine (1-18:1, 2-18:1) [mitochondrial membrane]
   Genes: G8BUC3_TETPH

699. PS decarboxylase (1-18:1, 2-18:1), mitochondrial membrane (No2) (r_2471No2)
   0.0052083 prot_G8C1U4 [cytoplasm] + pmet_r_2471 [mitochondrial membrane] -> CO2 [mitochondrial membrane] + phosphatidylethanolamine (1-18:1, 2-18:1) [mitochondrial membrane]
   Genes: G8C1U4_TETPH

700. PS decarboxylase (1-16:0, 2-16:1), Golgi membrane (No1) (r_2472No1)
   phosphatidyl-L-serine (1-16:0, 2-16:1) [Golgi membrane] + H+ [Golgi membrane] + 0.0052083 prot_G8BY80 [cytoplasm] -> CO2 [Golgi membrane] + phosphatidylethanolamine (1-16:0, 2-16:1) [Golgi membrane]
   Genes: G8BY80_TETPH

701. PS decarboxylase (1-16:1, 2-16:1), Golgi membrane (No1) (r_2473No1)
   H+ [Golgi membrane] + phosphatidyl-L-serine (1-16:1, 2-16:1) [Golgi membrane] + 0.0052083 prot_G8BY80 [cytoplasm] -> CO2 [Golgi membrane] + phosphatidylethanolamine (1-16:1, 2-16:1) [Golgi membrane]
   Genes: G8BY80_TETPH

702. PS decarboxylase (1-18:0, 2-16:1), Golgi membrane (No1) (r_2474No1)
   H+ [Golgi membrane] + phosphatidyl-L-serine (1-18:0, 2-16:1) [Golgi membrane] + 0.0052083 prot_G8BY80 [cytoplasm] -> CO2 [Golgi membrane] + phosphatidylethanolamine (1-18:0, 2-16:1) [Golgi membrane]
   Genes: G8BY80_TETPH

703. PS decarboxylase (1-18:1, 2-16:1), Golgi membrane (No1) (r_2475No1)
   H+ [Golgi membrane] + phosphatidyl-L-serine (1-18:1, 2-16:1) [Golgi membrane] + 0.0052083 prot_G8BY80 [cytoplasm] -> CO2 [Golgi membrane] + phosphatidylethanolamine (1-18:1, 2-16:1) [Golgi membrane]
   Genes: G8BY80_TETPH

704. PS decarboxylase (1-16:0, 2-18:1), Golgi membrane (No1) (r_2476No1)
   H+ [Golgi membrane] + phosphatidyl-L-serine (1-16:0, 2-18:1) [Golgi membrane] + 0.0052083 prot_G8BY80 [cytoplasm] -> CO2 [Golgi membrane] + phosphatidylethanolamine (1-16:0, 2-18:1) [Golgi membrane]
   Genes: G8BY80_TETPH

705. PS decarboxylase (1-16:1, 2-18:1), Golgi membrane (No1) (r_2477No1)
   H+ [Golgi membrane] + phosphatidyl-L-serine (1-16:1, 2-18:1) [Golgi membrane] + 0.0052083 prot_G8BY80 [cytoplasm] -> CO2 [Golgi membrane] + phosphatidylethanolamine (1-16:1, 2-18:1) [Golgi membrane]
   Genes: G8BY80_TETPH

706. PS decarboxylase (1-18:0, 2-18:1), Golgi membrane (No1) (r_2478No1)
   H+ [Golgi membrane] + phosphatidyl-L-serine (1-18:0, 2-18:1) [Golgi membrane] + 0.0052083 prot_G8BY80 [cytoplasm] -> CO2 [Golgi membrane] + phosphatidylethanolamine (1-18:0, 2-18:1) [Golgi membrane]
   Genes: G8BY80_TETPH

707. PS decarboxylase (1-18:1, 2-18:1), Golgi membrane (No1) (r_2479No1)
   H+ [Golgi membrane] + phosphatidyl-L-serine (1-18:1, 2-18:1) [Golgi membrane] + 0.0052083 prot_G8BY80 [cytoplasm] -> CO2 [Golgi membrane] + phosphatidylethanolamine (1-18:1, 2-18:1) [Golgi membrane]
   Genes: G8BY80_TETPH

708. PS decarboxylase (1-16:0, 2-16:1), vacuolar membrane (No1) (r_2480No1)
   phosphatidyl-L-serine (1-16:0, 2-16:1) [vacuolar membrane] + H+ [vacuolar membrane] + 0.0052083 prot_G8BY80 [cytoplasm] -> CO2 [vacuolar membrane] + phosphatidylethanolamine (1-16:0, 2-16:1) [vacuolar membrane]
   Genes: G8BY80_TETPH

709. PS decarboxylase (1-16:1, 2-16:1), vacuolar membrane (No1) (r_2481No1)
   H+ [vacuolar membrane] + phosphatidyl-L-serine (1-16:1, 2-16:1) [vacuolar membrane] + 0.0052083 prot_G8BY80 [cytoplasm] -> CO2 [vacuolar membrane] + phosphatidylethanolamine (1-16:1, 2-16:1) [vacuolar membrane]
   Genes: G8BY80_TETPH

710. PS decarboxylase (1-18:0, 2-16:1), vacuolar membrane (No1) (r_2482No1)
   H+ [vacuolar membrane] + phosphatidyl-L-serine (1-18:0, 2-16:1) [vacuolar membrane] + 0.0052083 prot_G8BY80 [cytoplasm] -> CO2 [vacuolar membrane] + phosphatidylethanolamine (1-18:0, 2-16:1) [vacuolar membrane]
   Genes: G8BY80_TETPH

711. PS decarboxylase (1-18:1, 2-16:1), vacuolar membrane (No1) (r_2483No1)
   H+ [vacuolar membrane] + phosphatidyl-L-serine (1-18:1, 2-16:1) [vacuolar membrane] + 0.0052083 prot_G8BY80 [cytoplasm] -> CO2 [vacuolar membrane] + phosphatidylethanolamine (1-18:1, 2-16:1) [vacuolar membrane]
   Genes: G8BY80_TETPH

712. PS decarboxylase (1-16:0, 2-18:1), vacuolar membrane (No1) (r_2484No1)
   H+ [vacuolar membrane] + phosphatidyl-L-serine (1-16:0, 2-18:1) [vacuolar membrane] + 0.0052083 prot_G8BY80 [cytoplasm] -> CO2 [vacuolar membrane] + phosphatidylethanolamine (1-16:0, 2-18:1) [vacuolar membrane]
   Genes: G8BY80_TETPH

713. PS decarboxylase (1-16:1, 2-18:1), vacuolar membrane (No1) (r_2485No1)
   H+ [vacuolar membrane] + phosphatidyl-L-serine (1-16:1, 2-18:1) [vacuolar membrane] + 0.0052083 prot_G8BY80 [cytoplasm] -> CO2 [vacuolar membrane] + phosphatidylethanolamine (1-16:1, 2-18:1) [vacuolar membrane]
   Genes: G8BY80_TETPH

714. PS decarboxylase (1-18:0, 2-18:1), vacuolar membrane (No1) (r_2486No1)
   H+ [vacuolar membrane] + phosphatidyl-L-serine (1-18:0, 2-18:1) [vacuolar membrane] + 0.0052083 prot_G8BY80 [cytoplasm] -> CO2 [vacuolar membrane] + phosphatidylethanolamine (1-18:0, 2-18:1) [vacuolar membrane]
   Genes: G8BY80_TETPH

715. PS decarboxylase (1-18:1, 2-18:1), vacuolar membrane (No1) (r_2487No1)
   H+ [vacuolar membrane] + phosphatidyl-L-serine (1-18:1, 2-18:1) [vacuolar membrane] + 0.0052083 prot_G8BY80 [cytoplasm] -> CO2 [vacuolar membrane] + phosphatidylethanolamine (1-18:1, 2-18:1) [vacuolar membrane]
   Genes: G8BY80_TETPH

716. PC phospholipase D (1-16:0, 2-16:1), cell envelope (No1) (r_3104No1)
   phosphatidylcholine (1-16:0, 2-16:1) [cell envelope] + H2O [cell envelope] + 0.00029869 prot_G8BXF7 [cytoplasm] -> choline [cell envelope] + H+ [cell envelope] + phosphatidate (1-16:0, 2-16:1) [cell envelope]
   Genes: G8BXF7_TETPH

717. PC phospholipase D (1-16:1, 2-16:1), cell envelope (No1) (r_3105No1)
   H2O [cell envelope] + phosphatidylcholine (1-16:1, 2-16:1) [cell envelope] + 0.00029869 prot_G8BXF7 [cytoplasm] -> choline [cell envelope] + H+ [cell envelope] + phosphatidate (1-16:1, 2-16:1) [cell envelope]
   Genes: G8BXF7_TETPH

718. PC phospholipase D (1-18:0, 2-16:1), cell envelope (No1) (r_3106No1)
   H2O [cell envelope] + phosphatidylcholine (1-18:0, 2-16:1) [cell envelope] + 0.00029869 prot_G8BXF7 [cytoplasm] -> choline [cell envelope] + H+ [cell envelope] + phosphatidate (1-18:0, 2-16:1) [cell envelope]
   Genes: G8BXF7_TETPH

719. PC phospholipase D (1-18:1, 2-16:1), cell envelope (No1) (r_3107No1)
   H2O [cell envelope] + phosphatidylcholine (1-18:1, 2-16:1) [cell envelope] + 0.00029869 prot_G8BXF7 [cytoplasm] -> choline [cell envelope] + H+ [cell envelope] + phosphatidate (1-18:1, 2-16:1) [cell envelope]
   Genes: G8BXF7_TETPH

720. PC phospholipase D (1-16:0, 2-18:1), cell envelope (No1) (r_3108No1)
   H2O [cell envelope] + phosphatidylcholine (1-16:0, 2-18:1) [cell envelope] + 0.00029869 prot_G8BXF7 [cytoplasm] -> choline [cell envelope] + H+ [cell envelope] + phosphatidate (1-16:0, 2-18:1) [cell envelope]
   Genes: G8BXF7_TETPH

721. PC phospholipase D (1-16:1, 2-18:1), cell envelope (No1) (r_3109No1)
   H2O [cell envelope] + phosphatidylcholine (1-16:1, 2-18:1) [cell envelope] + 0.00029869 prot_G8BXF7 [cytoplasm] -> choline [cell envelope] + H+ [cell envelope] + phosphatidate (1-16:1, 2-18:1) [cell envelope]
   Genes: G8BXF7_TETPH

722. PC phospholipase D (1-18:0, 2-18:1), cell envelope (No1) (r_3110No1)
   H2O [cell envelope] + phosphatidylcholine (1-18:0, 2-18:1) [cell envelope] + 0.00029869 prot_G8BXF7 [cytoplasm] -> choline [cell envelope] + H+ [cell envelope] + phosphatidate (1-18:0, 2-18:1) [cell envelope]
   Genes: G8BXF7_TETPH

723. PC phospholipase D (1-18:1, 2-18:1), cell envelope (No1) (r_3111No1)
   H2O [cell envelope] + phosphatidylcholine (1-18:1, 2-18:1) [cell envelope] + 0.00029869 prot_G8BXF7 [cytoplasm] -> choline [cell envelope] + H+ [cell envelope] + phosphatidate (1-18:1, 2-18:1) [cell envelope]
   Genes: G8BXF7_TETPH

724. TAG lipase (1-16:0, 2-16:1, 3-16:0), lipid particle (arm) (arm_r_3264)
   triglyceride (1-16:0, 2-16:1, 3-16:0) + H2O -> pmet_r_3264  (lipid particle)
   Genes: G8C0P0_TETPH or G8BVF0_TETPH or G8C0A8_TETPH or G8BX42_TETPH or G8C035_TETPH

725. TAG lipase (1-16:0, 2-16:1, 3-16:0), lipid particle (No1) (r_3264No1)
   pmet_r_3264 [lipid particle] + 0.00015579 prot_G8C0P0 [cytoplasm] -> H+ [lipid particle] + palmitate [lipid particle] + diglyceride (1-16:0, 2-16:1) [lipid particle]
   Genes: G8C0P0_TETPH

726. TAG lipase (1-16:0, 2-16:1, 3-16:0), lipid particle (No2) (r_3264No2)
   0.00015579 prot_G8BVF0 [cytoplasm] + pmet_r_3264 [lipid particle] -> H+ [lipid particle] + palmitate [lipid particle] + diglyceride (1-16:0, 2-16:1) [lipid particle]
   Genes: G8BVF0_TETPH

727. TAG lipase (1-16:0, 2-16:1, 3-16:0), lipid particle (No3) (r_3264No3)
   pmet_r_3264 [lipid particle] + 0.00015579 prot_G8C0A8 [cytoplasm] -> H+ [lipid particle] + palmitate [lipid particle] + diglyceride (1-16:0, 2-16:1) [lipid particle]
   Genes: G8C0A8_TETPH

728. TAG lipase (1-16:0, 2-16:1, 3-16:0), lipid particle (No4) (r_3264No4)
   0.00015579 prot_G8BX42 [cytoplasm] + pmet_r_3264 [lipid particle] -> H+ [lipid particle] + palmitate [lipid particle] + diglyceride (1-16:0, 2-16:1) [lipid particle]
   Genes: G8BX42_TETPH

729. TAG lipase (1-16:0, 2-16:1, 3-16:0), lipid particle (No5) (r_3264No5)
   pmet_r_3264 [lipid particle] + 0.00015579 prot_G8C035 [cytoplasm] -> H+ [lipid particle] + palmitate [lipid particle] + diglyceride (1-16:0, 2-16:1) [lipid particle]
   Genes: G8C035_TETPH

730. TAG lipase (1-16:0, 2-16:1, 3-16:1), lipid particle (arm) (arm_r_3265)
   triglyceride (1-16:0, 2-16:1, 3-16:1) + H2O -> pmet_r_3265  (lipid particle)
   Genes: G8BVF0_TETPH or G8C0A8_TETPH or G8BX42_TETPH or G8C035_TETPH

731. TAG lipase (1-16:0, 2-16:1, 3-16:1), lipid particle (No1) (r_3265No1)
   0.00015579 prot_G8BVF0 [cytoplasm] + pmet_r_3265 [lipid particle] -> H+ [lipid particle] + palmitoleate [lipid particle] + diglyceride (1-16:0, 2-16:1) [lipid particle]
   Genes: G8BVF0_TETPH

732. TAG lipase (1-16:0, 2-16:1, 3-16:1), lipid particle (No2) (r_3265No2)
   0.00015579 prot_G8C0A8 [cytoplasm] + pmet_r_3265 [lipid particle] -> H+ [lipid particle] + palmitoleate [lipid particle] + diglyceride (1-16:0, 2-16:1) [lipid particle]
   Genes: G8C0A8_TETPH

733. TAG lipase (1-16:0, 2-16:1, 3-16:1), lipid particle (No3) (r_3265No3)
   0.00015579 prot_G8BX42 [cytoplasm] + pmet_r_3265 [lipid particle] -> H+ [lipid particle] + palmitoleate [lipid particle] + diglyceride (1-16:0, 2-16:1) [lipid particle]
   Genes: G8BX42_TETPH

734. TAG lipase (1-16:0, 2-16:1, 3-16:1), lipid particle (No4) (r_3265No4)
   0.00015579 prot_G8C035 [cytoplasm] + pmet_r_3265 [lipid particle] -> H+ [lipid particle] + palmitoleate [lipid particle] + diglyceride (1-16:0, 2-16:1) [lipid particle]
   Genes: G8C035_TETPH

735. TAG lipase (1-16:0, 2-16:1, 3-18:0), lipid particle (arm) (arm_r_3266)
   triglyceride (1-16:0, 2-16:1, 3-18:0) + H2O -> pmet_r_3266  (lipid particle)
   Genes: G8BVF0_TETPH or G8C0A8_TETPH or G8BX42_TETPH or G8C035_TETPH

736. TAG lipase (1-16:0, 2-16:1, 3-18:0), lipid particle (No1) (r_3266No1)
   0.00015579 prot_G8BVF0 [cytoplasm] + pmet_r_3266 [lipid particle] -> H+ [lipid particle] + stearate [lipid particle] + diglyceride (1-16:0, 2-16:1) [lipid particle]
   Genes: G8BVF0_TETPH

737. TAG lipase (1-16:0, 2-16:1, 3-18:0), lipid particle (No2) (r_3266No2)
   0.00015579 prot_G8C0A8 [cytoplasm] + pmet_r_3266 [lipid particle] -> H+ [lipid particle] + stearate [lipid particle] + diglyceride (1-16:0, 2-16:1) [lipid particle]
   Genes: G8C0A8_TETPH

738. TAG lipase (1-16:0, 2-16:1, 3-18:0), lipid particle (No3) (r_3266No3)
   0.00015579 prot_G8BX42 [cytoplasm] + pmet_r_3266 [lipid particle] -> H+ [lipid particle] + stearate [lipid particle] + diglyceride (1-16:0, 2-16:1) [lipid particle]
   Genes: G8BX42_TETPH

739. TAG lipase (1-16:0, 2-16:1, 3-18:0), lipid particle (No4) (r_3266No4)
   0.00015579 prot_G8C035 [cytoplasm] + pmet_r_3266 [lipid particle] -> H+ [lipid particle] + stearate [lipid particle] + diglyceride (1-16:0, 2-16:1) [lipid particle]
   Genes: G8C035_TETPH

740. TAG lipase (1-16:0, 2-16:1, 3-18:1), lipid particle (arm) (arm_r_3267)
   triglyceride (1-16:0, 2-16:1, 3-18:1) + H2O -> pmet_r_3267  (lipid particle)
   Genes: G8BVF0_TETPH or G8C0A8_TETPH or G8BX42_TETPH or G8C035_TETPH

741. TAG lipase (1-16:0, 2-16:1, 3-18:1), lipid particle (No1) (r_3267No1)
   0.00015579 prot_G8BVF0 [cytoplasm] + pmet_r_3267 [lipid particle] -> H+ [lipid particle] + oleate [lipid particle] + diglyceride (1-16:0, 2-16:1) [lipid particle]
   Genes: G8BVF0_TETPH

742. TAG lipase (1-16:0, 2-16:1, 3-18:1), lipid particle (No2) (r_3267No2)
   0.00015579 prot_G8C0A8 [cytoplasm] + pmet_r_3267 [lipid particle] -> H+ [lipid particle] + oleate [lipid particle] + diglyceride (1-16:0, 2-16:1) [lipid particle]
   Genes: G8C0A8_TETPH

743. TAG lipase (1-16:0, 2-16:1, 3-18:1), lipid particle (No3) (r_3267No3)
   0.00015579 prot_G8BX42 [cytoplasm] + pmet_r_3267 [lipid particle] -> H+ [lipid particle] + oleate [lipid particle] + diglyceride (1-16:0, 2-16:1) [lipid particle]
   Genes: G8BX42_TETPH

744. TAG lipase (1-16:0, 2-16:1, 3-18:1), lipid particle (No4) (r_3267No4)
   0.00015579 prot_G8C035 [cytoplasm] + pmet_r_3267 [lipid particle] -> H+ [lipid particle] + oleate [lipid particle] + diglyceride (1-16:0, 2-16:1) [lipid particle]
   Genes: G8C035_TETPH

745. TAG lipase (1-16:1, 2-16:1, 3-16:0), lipid particle (arm) (arm_r_3268)
   triglyceride (1-16:1, 2-16:1, 3-16:0) + H2O -> pmet_r_3268  (lipid particle)
   Genes: G8BVF0_TETPH or G8C0A8_TETPH or G8BX42_TETPH or G8C035_TETPH

746. TAG lipase (1-16:1, 2-16:1, 3-16:0), lipid particle (No1) (r_3268No1)
   0.00015579 prot_G8BVF0 [cytoplasm] + pmet_r_3268 [lipid particle] -> H+ [lipid particle] + palmitate [lipid particle] + diglyceride (1-16:1, 2-16:1) [lipid particle]
   Genes: G8BVF0_TETPH

747. TAG lipase (1-16:1, 2-16:1, 3-16:0), lipid particle (No2) (r_3268No2)
   0.00015579 prot_G8C0A8 [cytoplasm] + pmet_r_3268 [lipid particle] -> H+ [lipid particle] + palmitate [lipid particle] + diglyceride (1-16:1, 2-16:1) [lipid particle]
   Genes: G8C0A8_TETPH

748. TAG lipase (1-16:1, 2-16:1, 3-16:0), lipid particle (No3) (r_3268No3)
   0.00015579 prot_G8BX42 [cytoplasm] + pmet_r_3268 [lipid particle] -> H+ [lipid particle] + palmitate [lipid particle] + diglyceride (1-16:1, 2-16:1) [lipid particle]
   Genes: G8BX42_TETPH

749. TAG lipase (1-16:1, 2-16:1, 3-16:0), lipid particle (No4) (r_3268No4)
   0.00015579 prot_G8C035 [cytoplasm] + pmet_r_3268 [lipid particle] -> H+ [lipid particle] + palmitate [lipid particle] + diglyceride (1-16:1, 2-16:1) [lipid particle]
   Genes: G8C035_TETPH

750. TAG lipase (1-16:1, 2-16:1, 3-16:1), lipid particle (arm) (arm_r_3269)
   triglyceride (1-16:1, 2-16:1, 3-16:1) + H2O -> pmet_r_3269  (lipid particle)
   Genes: G8BVF0_TETPH or G8C0A8_TETPH or G8BX42_TETPH or G8C035_TETPH

751. TAG lipase (1-16:1, 2-16:1, 3-16:1), lipid particle (No1) (r_3269No1)
   0.00015579 prot_G8BVF0 [cytoplasm] + pmet_r_3269 [lipid particle] -> H+ [lipid particle] + palmitoleate [lipid particle] + diglyceride (1-16:1, 2-16:1) [lipid particle]
   Genes: G8BVF0_TETPH

752. TAG lipase (1-16:1, 2-16:1, 3-16:1), lipid particle (No2) (r_3269No2)
   0.00015579 prot_G8C0A8 [cytoplasm] + pmet_r_3269 [lipid particle] -> H+ [lipid particle] + palmitoleate [lipid particle] + diglyceride (1-16:1, 2-16:1) [lipid particle]
   Genes: G8C0A8_TETPH

753. TAG lipase (1-16:1, 2-16:1, 3-16:1), lipid particle (No3) (r_3269No3)
   0.00015579 prot_G8BX42 [cytoplasm] + pmet_r_3269 [lipid particle] -> H+ [lipid particle] + palmitoleate [lipid particle] + diglyceride (1-16:1, 2-16:1) [lipid particle]
   Genes: G8BX42_TETPH

754. TAG lipase (1-16:1, 2-16:1, 3-16:1), lipid particle (No4) (r_3269No4)
   0.00015579 prot_G8C035 [cytoplasm] + pmet_r_3269 [lipid particle] -> H+ [lipid particle] + palmitoleate [lipid particle] + diglyceride (1-16:1, 2-16:1) [lipid particle]
   Genes: G8C035_TETPH

755. TAG lipase (1-16:1, 2-16:1, 3-18:0), lipid particle (arm) (arm_r_3270)
   triglyceride (1-16:1, 2-16:1, 3-18:0) + H2O -> pmet_r_3270  (lipid particle)
   Genes: G8BVF0_TETPH or G8C0A8_TETPH or G8BX42_TETPH or G8C035_TETPH

756. TAG lipase (1-16:1, 2-16:1, 3-18:0), lipid particle (No1) (r_3270No1)
   0.00015579 prot_G8BVF0 [cytoplasm] + pmet_r_3270 [lipid particle] -> H+ [lipid particle] + stearate [lipid particle] + diglyceride (1-16:1, 2-16:1) [lipid particle]
   Genes: G8BVF0_TETPH

757. TAG lipase (1-16:1, 2-16:1, 3-18:0), lipid particle (No2) (r_3270No2)
   0.00015579 prot_G8C0A8 [cytoplasm] + pmet_r_3270 [lipid particle] -> H+ [lipid particle] + stearate [lipid particle] + diglyceride (1-16:1, 2-16:1) [lipid particle]
   Genes: G8C0A8_TETPH

758. TAG lipase (1-16:1, 2-16:1, 3-18:0), lipid particle (No3) (r_3270No3)
   0.00015579 prot_G8BX42 [cytoplasm] + pmet_r_3270 [lipid particle] -> H+ [lipid particle] + stearate [lipid particle] + diglyceride (1-16:1, 2-16:1) [lipid particle]
   Genes: G8BX42_TETPH

759. TAG lipase (1-16:1, 2-16:1, 3-18:0), lipid particle (No4) (r_3270No4)
   0.00015579 prot_G8C035 [cytoplasm] + pmet_r_3270 [lipid particle] -> H+ [lipid particle] + stearate [lipid particle] + diglyceride (1-16:1, 2-16:1) [lipid particle]
   Genes: G8C035_TETPH

760. TAG lipase (1-16:1, 2-16:1, 3-18:1), lipid particle (arm) (arm_r_3271)
   triglyceride (1-16:1, 2-16:1, 3-18:1) + H2O -> pmet_r_3271  (lipid particle)
   Genes: G8BVF0_TETPH or G8C0A8_TETPH or G8BX42_TETPH or G8C035_TETPH

761. TAG lipase (1-16:1, 2-16:1, 3-18:1), lipid particle (No1) (r_3271No1)
   0.00015579 prot_G8BVF0 [cytoplasm] + pmet_r_3271 [lipid particle] -> H+ [lipid particle] + oleate [lipid particle] + diglyceride (1-16:1, 2-16:1) [lipid particle]
   Genes: G8BVF0_TETPH

762. TAG lipase (1-16:1, 2-16:1, 3-18:1), lipid particle (No2) (r_3271No2)
   0.00015579 prot_G8C0A8 [cytoplasm] + pmet_r_3271 [lipid particle] -> H+ [lipid particle] + oleate [lipid particle] + diglyceride (1-16:1, 2-16:1) [lipid particle]
   Genes: G8C0A8_TETPH

763. TAG lipase (1-16:1, 2-16:1, 3-18:1), lipid particle (No3) (r_3271No3)
   0.00015579 prot_G8BX42 [cytoplasm] + pmet_r_3271 [lipid particle] -> H+ [lipid particle] + oleate [lipid particle] + diglyceride (1-16:1, 2-16:1) [lipid particle]
   Genes: G8BX42_TETPH

764. TAG lipase (1-16:1, 2-16:1, 3-18:1), lipid particle (No4) (r_3271No4)
   0.00015579 prot_G8C035 [cytoplasm] + pmet_r_3271 [lipid particle] -> H+ [lipid particle] + oleate [lipid particle] + diglyceride (1-16:1, 2-16:1) [lipid particle]
   Genes: G8C035_TETPH

765. TAG lipase (1-18:0, 2-16:1, 3-16:0), lipid particle (arm) (arm_r_3272)
   triglyceride (1-18:0, 2-16:1, 3-16:0) + H2O -> pmet_r_3272  (lipid particle)
   Genes: G8BVF0_TETPH or G8C0A8_TETPH or G8BX42_TETPH or G8C035_TETPH

766. TAG lipase (1-18:0, 2-16:1, 3-16:0), lipid particle (No1) (r_3272No1)
   0.00015579 prot_G8BVF0 [cytoplasm] + pmet_r_3272 [lipid particle] -> H+ [lipid particle] + palmitate [lipid particle] + diglyceride (1-18:0, 2-16:1) [lipid particle]
   Genes: G8BVF0_TETPH

767. TAG lipase (1-18:0, 2-16:1, 3-16:0), lipid particle (No2) (r_3272No2)
   0.00015579 prot_G8C0A8 [cytoplasm] + pmet_r_3272 [lipid particle] -> H+ [lipid particle] + palmitate [lipid particle] + diglyceride (1-18:0, 2-16:1) [lipid particle]
   Genes: G8C0A8_TETPH

768. TAG lipase (1-18:0, 2-16:1, 3-16:0), lipid particle (No3) (r_3272No3)
   0.00015579 prot_G8BX42 [cytoplasm] + pmet_r_3272 [lipid particle] -> H+ [lipid particle] + palmitate [lipid particle] + diglyceride (1-18:0, 2-16:1) [lipid particle]
   Genes: G8BX42_TETPH

769. TAG lipase (1-18:0, 2-16:1, 3-16:0), lipid particle (No4) (r_3272No4)
   0.00015579 prot_G8C035 [cytoplasm] + pmet_r_3272 [lipid particle] -> H+ [lipid particle] + palmitate [lipid particle] + diglyceride (1-18:0, 2-16:1) [lipid particle]
   Genes: G8C035_TETPH

770. TAG lipase (1-18:0, 2-16:1, 3-16:1), lipid particle (arm) (arm_r_3273)
   triglyceride (1-18:0, 2-16:1, 3-16:1) + H2O -> pmet_r_3273  (lipid particle)
   Genes: G8BVF0_TETPH or G8C0A8_TETPH or G8BX42_TETPH or G8C035_TETPH

771. TAG lipase (1-18:0, 2-16:1, 3-16:1), lipid particle (No1) (r_3273No1)
   0.00015579 prot_G8BVF0 [cytoplasm] + pmet_r_3273 [lipid particle] -> H+ [lipid particle] + palmitoleate [lipid particle] + diglyceride (1-18:0, 2-16:1) [lipid particle]
   Genes: G8BVF0_TETPH

772. TAG lipase (1-18:0, 2-16:1, 3-16:1), lipid particle (No2) (r_3273No2)
   0.00015579 prot_G8C0A8 [cytoplasm] + pmet_r_3273 [lipid particle] -> H+ [lipid particle] + palmitoleate [lipid particle] + diglyceride (1-18:0, 2-16:1) [lipid particle]
   Genes: G8C0A8_TETPH

773. TAG lipase (1-18:0, 2-16:1, 3-16:1), lipid particle (No3) (r_3273No3)
   0.00015579 prot_G8BX42 [cytoplasm] + pmet_r_3273 [lipid particle] -> H+ [lipid particle] + palmitoleate [lipid particle] + diglyceride (1-18:0, 2-16:1) [lipid particle]
   Genes: G8BX42_TETPH

774. TAG lipase (1-18:0, 2-16:1, 3-16:1), lipid particle (No4) (r_3273No4)
   0.00015579 prot_G8C035 [cytoplasm] + pmet_r_3273 [lipid particle] -> H+ [lipid particle] + palmitoleate [lipid particle] + diglyceride (1-18:0, 2-16:1) [lipid particle]
   Genes: G8C035_TETPH

775. TAG lipase (1-18:0, 2-16:1, 3-18:0), lipid particle (arm) (arm_r_3274)
   triglyceride (1-18:0, 2-16:1, 3-18:0) + H2O -> pmet_r_3274  (lipid particle)
   Genes: G8BVF0_TETPH or G8C0A8_TETPH or G8BX42_TETPH or G8C035_TETPH

776. TAG lipase (1-18:0, 2-16:1, 3-18:0), lipid particle (No1) (r_3274No1)
   0.00015579 prot_G8BVF0 [cytoplasm] + pmet_r_3274 [lipid particle] -> H+ [lipid particle] + stearate [lipid particle] + diglyceride (1-18:0, 2-16:1) [lipid particle]
   Genes: G8BVF0_TETPH

777. TAG lipase (1-18:0, 2-16:1, 3-18:0), lipid particle (No2) (r_3274No2)
   0.00015579 prot_G8C0A8 [cytoplasm] + pmet_r_3274 [lipid particle] -> H+ [lipid particle] + stearate [lipid particle] + diglyceride (1-18:0, 2-16:1) [lipid particle]
   Genes: G8C0A8_TETPH

778. TAG lipase (1-18:0, 2-16:1, 3-18:0), lipid particle (No3) (r_3274No3)
   0.00015579 prot_G8BX42 [cytoplasm] + pmet_r_3274 [lipid particle] -> H+ [lipid particle] + stearate [lipid particle] + diglyceride (1-18:0, 2-16:1) [lipid particle]
   Genes: G8BX42_TETPH

779. TAG lipase (1-18:0, 2-16:1, 3-18:0), lipid particle (No4) (r_3274No4)
   0.00015579 prot_G8C035 [cytoplasm] + pmet_r_3274 [lipid particle] -> H+ [lipid particle] + stearate [lipid particle] + diglyceride (1-18:0, 2-16:1) [lipid particle]
   Genes: G8C035_TETPH

780. TAG lipase (1-18:0, 2-16:1, 3-18:1), lipid particle (arm) (arm_r_3275)
   triglyceride (1-18:0, 2-16:1, 3-18:1) + H2O -> pmet_r_3275  (lipid particle)
   Genes: G8BVF0_TETPH or G8C0A8_TETPH or G8BX42_TETPH or G8C035_TETPH

781. TAG lipase (1-18:0, 2-16:1, 3-18:1), lipid particle (No1) (r_3275No1)
   0.00015579 prot_G8BVF0 [cytoplasm] + pmet_r_3275 [lipid particle] -> H+ [lipid particle] + oleate [lipid particle] + diglyceride (1-18:0, 2-16:1) [lipid particle]
   Genes: G8BVF0_TETPH

782. TAG lipase (1-18:0, 2-16:1, 3-18:1), lipid particle (No2) (r_3275No2)
   0.00015579 prot_G8C0A8 [cytoplasm] + pmet_r_3275 [lipid particle] -> H+ [lipid particle] + oleate [lipid particle] + diglyceride (1-18:0, 2-16:1) [lipid particle]
   Genes: G8C0A8_TETPH

783. TAG lipase (1-18:0, 2-16:1, 3-18:1), lipid particle (No3) (r_3275No3)
   0.00015579 prot_G8BX42 [cytoplasm] + pmet_r_3275 [lipid particle] -> H+ [lipid particle] + oleate [lipid particle] + diglyceride (1-18:0, 2-16:1) [lipid particle]
   Genes: G8BX42_TETPH

784. TAG lipase (1-18:0, 2-16:1, 3-18:1), lipid particle (No4) (r_3275No4)
   0.00015579 prot_G8C035 [cytoplasm] + pmet_r_3275 [lipid particle] -> H+ [lipid particle] + oleate [lipid particle] + diglyceride (1-18:0, 2-16:1) [lipid particle]
   Genes: G8C035_TETPH

785. TAG lipase (1-18:1, 2-16:1, 3-16:0), lipid particle (arm) (arm_r_3276)
   triglyceride (1-18:1, 2-16:1, 3-16:0) + H2O -> pmet_r_3276  (lipid particle)
   Genes: G8BVF0_TETPH or G8C0A8_TETPH or G8BX42_TETPH or G8C035_TETPH

786. TAG lipase (1-18:1, 2-16:1, 3-16:0), lipid particle (No1) (r_3276No1)
   0.00015579 prot_G8BVF0 [cytoplasm] + pmet_r_3276 [lipid particle] -> H+ [lipid particle] + palmitate [lipid particle] + diglyceride (1-18:1, 2-16:1) [lipid particle]
   Genes: G8BVF0_TETPH

787. TAG lipase (1-18:1, 2-16:1, 3-16:0), lipid particle (No2) (r_3276No2)
   0.00015579 prot_G8C0A8 [cytoplasm] + pmet_r_3276 [lipid particle] -> H+ [lipid particle] + palmitate [lipid particle] + diglyceride (1-18:1, 2-16:1) [lipid particle]
   Genes: G8C0A8_TETPH

788. TAG lipase (1-18:1, 2-16:1, 3-16:0), lipid particle (No3) (r_3276No3)
   0.00015579 prot_G8BX42 [cytoplasm] + pmet_r_3276 [lipid particle] -> H+ [lipid particle] + palmitate [lipid particle] + diglyceride (1-18:1, 2-16:1) [lipid particle]
   Genes: G8BX42_TETPH

789. TAG lipase (1-18:1, 2-16:1, 3-16:0), lipid particle (No4) (r_3276No4)
   0.00015579 prot_G8C035 [cytoplasm] + pmet_r_3276 [lipid particle] -> H+ [lipid particle] + palmitate [lipid particle] + diglyceride (1-18:1, 2-16:1) [lipid particle]
   Genes: G8C035_TETPH

790. TAG lipase (1-18:1, 2-16:1, 3-16:1), lipid particle (arm) (arm_r_3277)
   triglyceride (1-18:1, 2-16:1, 3-16:1) + H2O -> pmet_r_3277  (lipid particle)
   Genes: G8BVF0_TETPH or G8C0A8_TETPH or G8BX42_TETPH or G8C035_TETPH

791. TAG lipase (1-18:1, 2-16:1, 3-16:1), lipid particle (No1) (r_3277No1)
   0.00015579 prot_G8BVF0 [cytoplasm] + pmet_r_3277 [lipid particle] -> H+ [lipid particle] + palmitoleate [lipid particle] + diglyceride (1-18:1, 2-16:1) [lipid particle]
   Genes: G8BVF0_TETPH

792. TAG lipase (1-18:1, 2-16:1, 3-16:1), lipid particle (No2) (r_3277No2)
   0.00015579 prot_G8C0A8 [cytoplasm] + pmet_r_3277 [lipid particle] -> H+ [lipid particle] + palmitoleate [lipid particle] + diglyceride (1-18:1, 2-16:1) [lipid particle]
   Genes: G8C0A8_TETPH